MapMan bin: Cell cycle organisation > cell cycle control
Species: Elaeis guineensis
Database: MapMan bin assignment (PLAZA 5.0)
Identifier: 13.1
Parent bin: Cell cycle organisation
Child terms with annotated genes: Cell cycle organisation > cell cycle control > cyclin-dependent regulation (72); Cell cycle organisation > cell cycle control > regulation (24)

Cell cycle organisation > cell cycle control > cyclin-dependent regulation (72):
p5.00_sc00083_p0083 p5.00_sc00101_p0008 p5.00_sc00237_p0001 p5.00_sc00307_p0010 p5.00_sc00003_p0350 p5.00_sc00002_p0122 p5.00_sc00001_p0899 p5.00_sc00031_p0098 p5.00_sc00050_p0139 p5.00_sc00003_p0001 p5.00_sc00020_p0015 p5.00_sc00024_p0001 p5.00_sc00139_p0022 p5.00_sc00015_p0073 p5.00_sc00175_p0029 p5.00_sc00049_p0150 p5.00_sc00475_p0002 p5.00_sc00071_p0063 p5.00_sc01930_p0001 p5.00_sc00067_p0024 p5.00_sc00108_p0037 p5.00_sc00037_p0088 p5.00_sc00017_p0298 p5.00_sc00067_p0012 p5.00_sc00214_p0012
p5.00_sc00047_p0014 p5.00_sc00090_p0031 p5.00_sc00068_p0091 p5.00_sc00023_p0053 p5.00_sc00003_p0354 p5.00_sc00074_p0024 p5.00_sc00011_p0185 p5.00_sc00338_p0002 p5.00_sc00040_p0008 p5.00_sc00054_p0039 p5.00_sc00014_p0172 p5.00_sc01135_p0001 p5.00_sc00031_p0082 p5.00_sc00050_p0167 p5.00_sc00023_p0168 p5.00_sc00002_p0154 p5.00_sc00454_p0016 p5.00_sc00106_p0002 p5.00_sc00054_p0038 p5.00_sc00016_p0102 p5.00_sc00036_p0117 p5.00_sc00312_p0023 p5.00_sc00001_p0927 p5.00_sc00073_p0014 p5.00_sc00048_p0032
p5.00_sc00094_p0006 p5.00_sc00096_p0016 p5.00_sc00047_p0044 p5.00_sc00009_p0223 p5.00_sc16632_p0001 p5.00_sc00029_p0037 p5.00_sc00124_p0026 p5.00_sc00005_p0113 p5.00_sc00265_p0010 p5.00_sc00189_p0015 p5.00_sc00001_p0461 p5.00_sc00076_p0073 p5.00_sc00014_p0173 p5.00_sc00080_p0021 p5.00_sc00002_p0373 p5.00_sc00173_p0036 p5.00_sc00109_p0006 p5.00_sc00004_p0055 p5.00_sc00174_p0028 p5.00_sc00030_p0093 p5.00_sc00342_p0001 p5.00_sc00441_p0004

Cell cycle organisation > cell cycle control > regulation (24):
- p5.00_sc00001_p0093
- p5.00_sc00001_p0094
- p5.00_sc00001_p0418
- p5.00_sc00005_p0066
- p5.00_sc00009_p0134
- p5.00_sc00012_p0101
- p5.00_sc00013_p0235
- p5.00_sc00014_p0176
- p5.00_sc00036_p0136
- p5.00_sc00037_p0010
- p5.00_sc00050_p0136
- p5.00_sc00065_p0104
- p5.00_sc00071_p0031
- p5.00_sc00072_p0044
- p5.00_sc00083_p0034
- p5.00_sc00097_p0060
- p5.00_sc00105_p0001
- p5.00_sc00115_p0022
- p5.00_sc00116_p0059
- p5.00_sc00116_p0087
- p5.00_sc00127_p0060
- p5.00_sc00177_p0005
- p5.00_sc00182_p0040
- p5.00_sc00891_p0002
